A KEGG organism pathway
Organism: Salpingoeca rosetta (Eukaryotes > Protists > other Opisthokonta > Choanoflagellates)
The steps and any description are KEGG's general ones. This genome's genes are matched to them by orthology.

Reactions
  Malonyl-[acp] methyl ester => 3-Ketoglutaryl-[acp] methyl ester. Malonyl-[acp] methyl ester + Malonyl-[acyl-carrier protein] <=> 3-Ketoglutaryl-[acp] methyl ester + CO2 + Acyl-carrier protein (R10115, EC 2.3.1.179). Catalysed by 3-oxoacyl-[acyl-carrier-protein] synthase II: PTSG_05147.
  Glutaryl-[acp] methyl ester => 3-Ketopimeloyl-[acp] methyl ester. Glutaryl-[acp] methyl ester + Malonyl-[acyl-carrier protein] <=> 3-Ketopimeloyl-[acp] methyl ester + CO2 + Acyl-carrier protein (R10119, EC 2.3.1.179). Catalysed by 3-oxoacyl-[acyl-carrier-protein] synthase II: PTSG_05147.

Compounds on the reference map, across all species
L-Lysine; Urea; Biotin; 7,8-Diaminononanoate; Pimeloyl-CoA; 8-Amino-7-oxononanoate; Malonyl-[acyl-carrier protein]; Biotinyl-CoA; Dethiobiotin; Pimelate; Biocytin; Biotinyl-5'-AMP; Holo-[carboxylase]; Malonyl-[acp] methyl ester; Pimeloyl-[acyl-carrier protein]; Pimeloyl-[acyl-carrier protein] methyl ester; 3-Ketoglutaryl-[acp] methyl ester; 3-Hydroxyglutaryl-[acp] methyl ester; Enoylglutaryl-[acp] methyl ester; Glutaryl-[acp] methyl ester; 3-Ketopimeloyl-[acp] methyl ester; 3-Hydroxypimeloyl-[acp] methyl ester; Enoylpimeloyl-[acp] methyl ester; Bisnorbiotin; Tetranorbiotin; Biotin sulfoxide; Biotin sulfone; Long-chain acyl-[acyl-carrier protein]; 8-Amino-7-(carboxyamino)nonanoate

Name of this pathway: Biotin metabolism - Salpingoeca rosetta
KEGG pathway sre00780
Class: Metabolism > Metabolism of cofactors and vitamins

Biotin (vitamin H or vitamin B7) is the essential cofactor of biotin-dependent carboxylases, such as pyruvate carboxylase and acetyl-CoA carboxylase. Mammals cannot synthesize biotin, while in bacteria, fungi, and plants it is synthesized from pimelate thioester through different pathways. In E. coli and many organisms, pimelate thioester is derived from malonyl-ACP. The pathway starts with the methylation to malonyl-ACP methyl ester, followed by the fatty acid chain elongation cycle to form pimeloyl-ACP methyl ester, which is then demethylated to form pimeloyl-ACP. Pimeloyl-ACP is converted to biotin through the final four steps in the biotin bicyclic ring assembly, which are conserved among biotin-producing organisms. In B. subtilis, biotin is derived from pimeloyl-ACP formed by oxidative cleavage of long-chain acyl-ACPs. Some bacteria synthesize biotin from pimeloyl-CoA derived from pimelate. Biotin is covalently attached to biotin-dependent carboxylase by biotin protein ligase, also known as holocarboxylase synthase in mammals, to form an active holocarboxylase. After degradation of the biotinylated carboxylase into biocytin, it is further degraded by biotinidase to release free biotin, which is recycled in holocarboxylase synthesis. Biotin is catabolized by beta-oxidation of the valeric acid side chain or oxidation of sulfur in the heterocyclic ring.

Related pathways
  Fatty acid biosynthesis; Lysine degradation
